Pathway: Nonribosomal peptide structures - Moraxella haemolytica
KEGG pathway mhac01054
Organism: Moraxella haemolytica (Prokaryotes > Bacteria > other Gammaproteobacteria > Moraxella)
The steps and any description are KEGG's general ones. This genome's genes are matched to them by orthology.
Class: Metabolism > Metabolism of terpenoids and polyketides

[Genes]
- LU276_07425: amino acid racemase [K01779; EC 5.1.1.13]
